Organism: Roseivivax halodurans JCM 10272. Proteins placed by automatic annotation (unreviewed entries).

Member: glycerol-3-phosphate dehydrogenase [NAD(P)(+)] (EC 1.1.1.94); glycerol-3-phosphate dehydrogenase (NAD(+)) (EC 1.1.1.8). Genes: gpsA (OCH239_03585, X7EEX6)
  sn-glycerol 3-phosphate + NAD(+) = dihydroxyacetone phosphate + NADH + H(+) [RHEA:11092]
  sn-glycerol 3-phosphate + NADP(+) = dihydroxyacetone phosphate + NADPH + H(+) [RHEA:11096]

Pathway: glycerophospholipid metabolism (membrane lipid metabolism) in Roseivivax halodurans JCM 10272.
